Organism: Arabidopsis thaliana
Source: MapMan bin assignment (MapMan store resource 532)

Genes assigned to this bin (1):
- NRPB11 (DNA-directed RNA polymerase, RBP11-like protein)

MapMan bin: RNA biosynthesis > DNA-dependent RNA polymerase complexes > RNA polymerase II complex > subunit NRPB11
Identifier: 15.1.2.8
Parent bin: RNA biosynthesis > DNA-dependent RNA polymerase complexes > RNA polymerase II complex
